UMP biosynthesis via salvage pathway in Corynebacterium pseudopelargi

Class: Pyrimidine metabolism. Proteins placed by automatic annotation (unreviewed entries).

Sub-pathway: UMP from uracil
Step 1 of 1: uracil phosphoribosyltransferase (EC 2.4.2.9). Genes: upp (CPPEL_08825, A0A3G6IYW6)
  UMP + diphosphate = 5-phospho-alpha-D-ribose 1-diphosphate + uracil [RHEA:13017]
